Lysine biosynthesis in Hippea maritima DSM 10411

Genome GCF_000194135.1 (Campylobacterota); 6 of 12 orthologous groups present.

- MetL1, Aspartate kinase (COG0527; EC 2.7.2.4): HIPMA_RS00155 (WP_013681060.1, 407 aa)
  L-aspartate + ATP = 4-phospho-L-aspartate + ADP
- Asd, Aspartate-semialdehyde dehydrogenase (COG0136; EC 1.2.1.11): HIPMA_RS05730 (WP_013682113.1, 340 aa)
  L-aspartate 4-semialdehyde + phosphate + NADP(+) = 4-phospho-L-aspartate + NADPH + H(+)
- DapA, 4-hydroxy-tetrahydrodipicolinate synthase (COG0329; EC 4.3.3.7): HIPMA_RS01390 (WP_013681289.1, 292 aa)
  L-aspartate 4-semialdehyde + pyruvate = (2S,4S)-4-hydroxy-2,3,4,5-tetrahydrodipicolinate + H2O + H(+)
- DapB, 4-hydroxy-tetrahydrodipicolinate reductase (COG0289; EC 1.17.1.8): HIPMA_RS01395 (WP_013681290.1, 267 aa)
  (1) (S)-2,3,4,5-tetrahydrodipicolinate + NAD(+) + H2O = (2S,4S)-4-hydroxy-2,3,4,5-tetrahydrodipicolinate + NADH + H(+). (2) (S)-2,3,4,5-tetrahydrodipicolinate + NADP(+) + H2O = (2S,4S)-4-hydroxy-2,3,4,5-tetrahydrodipicolinate + NADPH + H(+)
- DapF, Diaminopimelate epimerase (COG0253; EC 5.1.1.7): HIPMA_RS01385 (WP_013681288.1, 277 aa)
  (2S,6S)-2,6-diaminopimelate = meso-2,6-diaminopimelate
- LysA, Diaminopimelate decarboxylase (COG0019; EC 4.1.1.20): HIPMA_RS01380 (WP_013681287.1, 412 aa)
  meso-2,6-diaminopimelate + H(+) = L-lysine + CO2
Not found in this genome: DapD (COG2171), AbgB (COG1473), ARO8 (COG1167), LysX (COG0189), Lys2b (COG3320), Saccharopine reductase (COG1748)
